# RNA processing > organelle machinery > RNA modification > C-to-U RNA editing > PPR-type RNA editing factor activities > RNA editing factor (MEF21)

Organism: Brassica oleracea
Source: MapMan bin assignment (PLAZA 5.0)

Genes assigned to this bin (1):
- BolC8t51778H

Identifier: 16.11.3.3.4.16
Parent bin: RNA processing > organelle machinery > RNA modification > C-to-U RNA editing > PPR-type RNA editing factor activities
